LOC103319331 targets
Prunus mume, PlantRegMap

Method: promoter scan with the factor's binding motif, no further support

Genes with the motif in their promoter (321):
LOC103339608, LOC103320695, LOC103337015, LOC103339350, LOC103327705, LOC103343719, LOC107880249, LOC103339194, LOC103336376, LOC103333923, LOC103323165, LOC103325405, LOC103341208, LOC107881957, LOC103330452, LOC103340991, LOC103318881, LOC103336008, LOC103338592, LOC103342376, LOC103336821, LOC103325971, LOC103328883, LOC103335978, LOC103320903,
LOC103323236, LOC103336617, LOC103328140, LOC103327852, LOC103320501, LOC103338821, LOC103333085, LOC103334801, LOC103333919, LOC107880895, LOC103325686, LOC103320985, LOC103319588, LOC103331186, LOC103341135, LOC103333105, LOC103322142, LOC103344713, LOC103342856, LOC103320693, LOC103323125, LOC103320134, LOC103324596, LOC103324840, LOC103339658,
LOC103343969, LOC103323120, LOC107880375, LOC103327662, LOC103322146, LOC103320049, LOC103329018, LOC103319950, LOC103330885, LOC103320983, LOC103340979, LOC103332532, LOC103337599, LOC103341423, LOC103341910, LOC103331984, LOC103318838, LOC103343322, LOC103334617, LOC103323436, LOC103342170, LOC103326619, LOC103325469, LOC103327186, LOC107881793,
LOC103323352, LOC103324190, LOC103335406, LOC103337120, LOC103321720, LOC103331619, LOC103343883, LOC103337316, LOC103339781, LOC103343847, LOC103320107, LOC103332906, LOC103335107, LOC103334201, LOC103337291, LOC103336981, LOC103334373, LOC103342507, LOC103323618, LOC103322595, TRNAN-GUU, LOC103320653, LOC103333101, LOC103320050, LOC103339911,
LOC103326202, LOC103342758, LOC103341081, LOC103336152, LOC103337940, LOC103335661, LOC107881216, LOC103334862, LOC103341029, LOC103325403, LOC103331441, LOC103341838, LOC103327220, LOC103336402, LOC103336159, LOC103336791, LOC103322829, LOC103319285, TRNAV-CAC, LOC107880072, LOC103334005, LOC103338370, LOC103332862, LOC103343016, LOC103328762,
LOC103327972, LOC103329137, LOC103320531, LOC103333826, LOC103319939, LOC107880374, LOC103327124, LOC103325850, LOC103325607, LOC103335123, LOC103331461, LOC107880127, LOC103339098, LOC103334406, LOC103336317, LOC103320205, LOC103319876, LOC107881119, LOC103326903, LOC103320516, LOC103322442, LOC103331107, LOC107880289, LOC103321742, LOC103318931,
LOC103325766, LOC103338580, LOC103329308, LOC103328763, LOC103326629, LOC103333151, LOC103342172, LOC103322464, LOC103325418, LOC103339784, LOC103336864, LOC103332393, LOC103327703, LOC107880349, LOC103324449, LOC103330394, LOC103325687, LOC103336916, LOC103330157, LOC103319886, LOC103327272, LOC103343121, LOC103326060, LOC103322872, LOC103338253,
LOC103326867, LOC103324088, LOC103335956, LOC103336700, LOC103328873, LOC107880996, LOC103334084, LOC103323887, LOC103333837, LOC103338915, LOC103331829, LOC103325860, LOC103318813, LOC103332609, LOC103325337, LOC103339745, LOC103330231, LOC103344150, LOC103339155, LOC103337334, LOC103340992, LOC103337198, LOC103344652, LOC103323145, LOC103336305,
LOC103327415, LOC103332514, LOC103328688, LOC103322612, LOC103320957, LOC103325841, LOC107881708, LOC103325771, LOC103331971, LOC103336220, LOC103332299, LOC103329174, LOC103319391, LOC103331566, LOC103322826, LOC103332430, LOC103341994, LOC103331916, LOC107880708, LOC103330647, LOC103329438, LOC103337160, LOC103333273, LOC103321021, LOC103328976,
LOC103336448, LOC103339048, LOC103328957, LOC103318791, LOC103331174, LOC103321808, LOC103341719, LOC103330729, LOC103324981, LOC103325662, LOC103319006, LOC103333787, LOC103320424, LOC103325973, LOC103338720, LOC103325683, LOC103334382, LOC103323712, LOC103338220, LOC103339918, LOC103336154, LOC103344645, LOC103330065, LOC103337595, LOC103332893,
LOC103336080, LOC103318729, LOC103328853, LOC103330581, LOC103325684, LOC103330213, LOC103335739, LOC103325641, LOC103330066, LOC103341633, LOC103342317, LOC103327188, LOC103343892, LOC103338325, LOC103335470, LOC103321289, LOC103328293, LOC103325622, LOC103320395, LOC103342580, LOC103332446, LOC103335223, LOC103331233, LOC103342679, LOC103331414,
LOC103337145, LOC103335628, LOC103321251, LOC103318818, LOC103323420, LOC103323575, LOC103334208, LOC103335081, LOC103343057, LOC103329680, LOC103337246, LOC103327626, LOC103341952, LOC103320083, LOC103341236, LOC103339342, LOC103337939, LOC103324155, LOC103339035, LOC103328755, LOC103341385, LOC103342613, LOC103321014, LOC103319431, LOC103329095,
LOC103340381, LOC103337807, LOC103333174, LOC103344234, LOC103323064, LOC103338368, LOC103337808, LOC103323673, LOC103342951, LOC103326741, LOC103319879, LOC103321049, LOC103336512, LOC103318969, LOC107881758, LOC103325168, LOC103326308, LOC103319136, LOC103336374, LOC103342015, LOC103335039
